PpGpp biosynthesis in Corynebacterium diphtheriae NCTC 13129

Class: Purine metabolism. Proteins placed by automatic annotation (unreviewed entries).

Sub-pathway: ppGpp from GTP
Step 1 of 2: GTP diphosphokinase (EC 2.7.6.5). Genes: relA (DIP1368, Q6NGY1)
  GTP + ATP = guanosine 3'-diphosphate 5'-triphosphate + AMP [RHEA:22088]
